Peptidoglycan biosynthesis in Litorilituus lipolyticus

Class: Cell wall biogenesis. Proteins placed by automatic annotation (unreviewed entries).

Member: D-alanine--D-alanine ligase (EC 6.3.2.4). Genes: ddl (EPA86_16880, A0A502KKG0)
  2 D-alanine + ATP = D-alanyl-D-alanine + ADP + phosphate + H(+) [RHEA:11224]
Member: UDP-N-acetylmuramate dehydrogenase (EC 1.3.1.98). Genes: murB (EPA86_04965, A0A502L0T4)
  UDP-N-acetyl-alpha-D-muramate + NADP(+) = UDP-N-acetyl-3-O-(1-carboxyvinyl)-alpha-D-glucosamine + NADPH + H(+) [RHEA:12248]
Member: glutamate racemase (EC 5.1.1.3). Genes: murI (EPA86_02830, A0A502L5B2)
  L-glutamate = D-glutamate [RHEA:12813]
Member: UDP-N-acetylmuramoyl-L-alanine--D-glutamate ligase (EC 6.3.2.9). Genes: murD (EPA86_16860, A0A502KLD7)
  UDP-N-acetyl-alpha-D-muramoyl-L-alanine + D-glutamate + ATP = UDP-N-acetyl-alpha-D-muramoyl-L-alanyl-D-glutamate + ADP + phosphate + H(+) [RHEA:16429]
Member: UDP-N-acetylglucosamine 1-carboxyvinyltransferase (EC 2.5.1.7). Genes: murA (EPA86_04260, A0A502L1A1)
  phosphoenolpyruvate + UDP-N-acetyl-alpha-D-glucosamine = UDP-N-acetyl-3-O-(1-carboxyvinyl)-alpha-D-glucosamine + phosphate [RHEA:18681]
Member: UDP-N-acetylmuramate--L-alanine ligase (EC 6.3.2.8). Genes: murC (EPA86_16875, A0A502KUZ1)
  UDP-N-acetyl-alpha-D-muramate + L-alanine + ATP = UDP-N-acetyl-alpha-D-muramoyl-L-alanine + ADP + phosphate + H(+) [RHEA:23372]
Member: UDP-N-acetylmuramoyl-L-alanyl-D-glutamate--2,6-diaminopimelate ligase (EC 6.3.2.13). Genes: murE (EPA86_16845, A0A502KPY7)
  UDP-N-acetyl-alpha-D-muramoyl-L-alanyl-D-glutamate + meso-2,6-diaminopimelate + ATP = UDP-N-acetyl-alpha-D-muramoyl-L-alanyl-gamma-D-glutamyl-meso-2,6-diaminopimelate + ADP + phosphate + H(+) [RHEA:23676]
Member: peptidoglycan glycosyltransferase (EC 2.4.99.28). Genes: ftsW (EPA86_16865, A0A502KPC1), rodA (EPA86_11360, A0A502KSV5), EPA86_10350 (A0A502KUQ1), mrcB (EPA86_09485, A0A502KZH3)
  [GlcNAc-(1->4)-Mur2Ac(oyl-L-Ala-gamma-D-Glu-L-Lys-D-Ala-D-Ala)](n)-di-trans,octa-cis-undecaprenyl diphosphate + beta-D-GlcNAc-(1->4)-Mur2Ac(oyl-L-Ala-gamma-D-Glu-L-Lys-D-Ala-D-Ala)-di-trans,octa-cis-undecaprenyl diphosphate = [GlcNAc-(1->4)-Mur2Ac(oyl-L-Ala-gamma-D-Glu-L-Lys-D-Ala-D-Ala)](n+1)-di-trans,octa-cis-undecaprenyl diphosphate + di-trans,octa-cis-undecaprenyl diphosphate + H(+) [RHEA:23708]
Member: UDP-N-acetylmuramoyl-tripeptide--D-alanyl-D-alanine ligase (EC 6.3.2.10). Genes: murF (EPA86_16850, A0A502KKF5)
  D-alanyl-D-alanine + UDP-N-acetyl-alpha-D-muramoyl-L-alanyl-gamma-D-glutamyl-meso-2,6-diaminopimelate + ATP = UDP-N-acetyl-alpha-D-muramoyl-L-alanyl-gamma-D-glutamyl-meso-2,6-diaminopimeloyl-D-alanyl-D-alanine + ADP + phosphate + H(+) [RHEA:28374]
Member: phospho-N-acetylmuramoyl-pentapeptide-transferase (EC 2.7.8.13). Genes: mraY (EPA86_16855, A0A502KR40)
  UDP-N-acetyl-alpha-D-muramoyl-L-alanyl-gamma-D-glutamyl-meso-2,6-diaminopimeloyl-D-alanyl-D-alanine + di-trans,octa-cis-undecaprenyl phosphate = di-trans,octa-cis-undecaprenyl diphospho-N-acetyl-alpha-D-muramoyl-L-alanyl-D-glutamyl-meso-2,6-diaminopimeloyl-D-alanyl-D-alanine + UMP [RHEA:28386]
Member: undecaprenyldiphospho-muramoylpentapeptide beta-N-acetylglucosaminyltransferase (EC 2.4.1.227). Genes: murG (EPA86_16870, A0A502KKU4)
  di-trans,octa-cis-undecaprenyl diphospho-N-acetyl-alpha-D-muramoyl-L-alanyl-D-glutamyl-meso-2,6-diaminopimeloyl-D-alanyl-D-alanine + UDP-N-acetyl-alpha-D-glucosamine = di-trans,octa-cis-undecaprenyl diphospho-[N-acetyl-alpha-D-glucosaminyl-(1->4)]-N-acetyl-alpha-D-muramoyl-L-alanyl-D-glutamyl-meso-2,6-diaminopimeloyl-D-alanyl-D-alanine + UDP + H(+) [RHEA:31227]
Other members. Genes: ftsI (EPA86_16840, A0A502KKD6), EPA86_11370 (A0A502KU66), mrdA (EPA86_11355, A0A502KXH0), murJ (EPA86_00500, A0A502L5T6), EPA86_02170 (A0A502L833)
